Organism: Strix nigrolineata. Proteins placed by automatic annotation (unreviewed entries).

Sub-pathway: S-adenosylmethioninamine from S-adenosyl-L-methionine
Step 1 of 1: adenosylmethionine decarboxylase (EC 4.1.1.50). Genes: Amd1 (CICNIG_R12152, A0A7K8V0A6)
  S-adenosyl-L-methionine + H(+) = S-adenosyl 3-(methylsulfanyl)propylamine + CO2 [RHEA:15981]

Pathway: S-adenosylmethioninamine biosynthesis (amine and polyamine biosynthesis) in Strix nigrolineata.
